Protein glycosylation in Parasteatoda tepidariorum

Class: Protein modification. Proteins placed by automatic annotation (unreviewed entries).

Member: alpha-1,3-mannosyl-glycoprotein 2-beta-N-acetylglucosaminyltransferase (EC 2.4.1.101). Genes: A0A2L2Z5H4
  N(4)-(alpha-D-Man-(1->3)-[alpha-D-Man-(1->3)-[alpha-D-Man-(1->6)]-alpha-D-Man-(1->6)]-beta-D-Man-(1->4)-beta-D-GlcNAc-(1->4)-beta-D-GlcNAc)-L-asparaginyl-[protein] (N-glucan mannose isomer 5A1,2) + UDP-N-acetyl-alpha-D-glucosamine = N(4)-{beta-D-GlcNAc-(1->2)-alpha-D-Man-(1->3)-[alpha-D-Man-(1->3)-[alpha-D-Man-(1->6)]-alpha-D-Man-(1->6)]-beta-D-Man-(1->4)-beta-D-GlcNAc-(1->4)-beta-D-GlcNAc}-L-asparaginyl-[protein] + UDP + H(+) [RHEA:11456]
Member: alpha-1,6-mannosyl-glycoprotein 2-beta-N-acetylglucosaminyltransferase (EC 2.4.1.143). Genes: A0A2L2Y4G0
  an N(4)-{beta-D-GlcNAc-(1->2)-alpha-D-Man-(1->3)-[alpha-D-Man-(1->6)]-beta-D-Man-(1->4)-beta-D-GlcNAc-(1->4)-beta-D-GlcNAc}-L-asparaginyl-[protein] + UDP-N-acetyl-alpha-D-glucosamine = N(4)-{beta-D-GlcNAc-(1->2)-alpha-D-Man-(1->3)-[beta-D-GlcNAc-(1->2)-alpha-D-Man-(1->6)]-beta-D-Man-(1->4)-beta-D-GlcNAc-(1->4)-beta-D-GlcNAc}-L-asparaginyl-[protein] + UDP + H(+) [RHEA:12941]
Member: UDP-N-acetylglucosamine--dolichyl-phosphate N-acetylglucosaminephosphotransferase (EC 2.7.8.15). Genes: A0A2L2YJL3
  a di-trans,poly-cis-dolichyl phosphate + UDP-N-acetyl-alpha-D-glucosamine = an N-acetyl-alpha-D-glucosaminyl-diphospho-di-trans,poly-cis-dolichol + UMP [RHEA:13289]
Member: dolichyl-phosphate-mannose--protein mannosyltransferase (EC 2.4.1.109). Genes: A0A2L2Y606, A0A2L2Y629
  a di-trans,poly-cis-dolichyl beta-D-mannosyl phosphate + L-seryl-[protein] = 3-O-(alpha-D-mannosyl)-L-seryl-[protein] + a di-trans,poly-cis-dolichyl phosphate + H(+) [RHEA:17377]
  a di-trans,poly-cis-dolichyl beta-D-mannosyl phosphate + L-threonyl-[protein] = 3-O-(alpha-D-mannosyl)-L-threonyl-[protein] + a di-trans,poly-cis-dolichyl phosphate + H(+) [RHEA:53396]
Member: dolichyl-diphosphooligosaccharide--protein glycotransferase (EC 2.4.99.18). Genes: A0A2L2Y7A8
  a di-trans,poly-cis-dolichyl diphosphooligosaccharide + L-asparaginyl-[protein] = N(4)-(oligosaccharide-(1->4)-N-acetyl-beta-D-glucosaminyl-(1->4)-N-acetyl-beta-D-glucosaminyl)-L-asparaginyl-[protein] + a di-trans,poly-cis-dolichyl diphosphate + H(+) [RHEA:22980]
Member: GDP-Man:Man3GlcNAc2-PP-dolichol alpha-1,2-mannosyltransferase (EC 2.4.1.131). Genes: A0A2L2YC17, A0A2L2YEQ6
  an alpha-D-Man-(1->3)-[alpha-D-Man-(1->6)]-beta-D-Man-(1->4)-beta-D-GlcNAc-(1->4)-alpha-D-GlcNAc-diphospho-di-trans,poly-cis-dolichol + 2 GDP-alpha-D-mannose = an alpha-D-Man-(1->2)-alpha-D-Man-(1->2)-alpha-D-Man-(1->3)-[alpha-D-Man-(1->6)]-beta-D-Man-(1->4)-beta-D-GlcNAc-(1->4)-alpha-D-GlcNAc-diphospho-di-trans,poly-cis-dolichol + 2 GDP + 2 H(+) [RHEA:29523]
Member: dolichyl-P-Man:Man7GlcNAc2-PP-dolichol alpha-1,6-mannosyltransferase (EC 2.4.1.260). Genes: A0A2L2YH43
  an alpha-D-Man-(1->2)-alpha-D-Man-(1->2)-alpha-D-Man-(1->3)-[alpha-D-Man-(1->2)-alpha-D-Man-(1->3)-alpha-D-Man-(1->6)]-beta-D-Man-(1->4)-beta-D-GlcNAc-(1->4)-alpha-D-GlcNAc-diphospho-di-trans,poly-cis-dolichol + a di-trans,poly-cis-dolichyl beta-D-mannosyl phosphate = an alpha-D-Man-(1->2)-alpha-D-Man-(1->2)-alpha-D-Man-(1->3)-[alpha-D-Man-(1->2)-alpha-D-Man-(1->3)-[alpha-D-Man-(1->6)]-alpha-D-Man-(1->6)]-beta-D-Man-(1->4)-beta-D-GlcNAc-(1->4)-alpha-D-GlcNAc-diphospho-di-trans,poly-cis-dolichol + a di-trans,poly-cis-dolichyl phosphate + H(+) [RHEA:29535]
Member. Genes: A0A2L2YLE4, A0A2L2YU01
  3-O-[beta-D-Xyl-(1->4)-Rib-ol-P-Rib-ol-P-3-beta-D-GalNAc-(1->3)-beta-D-GlcNAc-(1->4)-(O-6-P-alpha-D-Man)]-Thr-[protein] + UDP-alpha-D-glucuronate = 3-O-[beta-D-GlcA-(1->3)-beta-D-Xyl-(1->4)-Rib-ol-P-Rib-ol-P-3-beta-D-GalNAc-(1->3)-beta-D-GlcNAc-(1->4)-(O-6-P-alpha-D-Man)]-Thr-[protein] + UDP + H(+) [RHEA:46860]
Member: polypeptide N-acetylgalactosaminyltransferase (EC 2.4.1.41). Genes: A0A2L2XWU0, A0A2L2Y6F0
  L-threonyl-[protein] + UDP-N-acetyl-alpha-D-galactosamine = a 3-O-[N-acetyl-alpha-D-galactosaminyl]-L-threonyl-[protein] + UDP + H(+) [RHEA:52424]
  L-seryl-[protein] + UDP-N-acetyl-alpha-D-galactosamine = a 3-O-[N-acetyl-alpha-D-galactosaminyl]-L-seryl-[protein] + UDP + H(+) [RHEA:23956]
Member: ditrans,polycis-polyprenyl diphosphate synthase [(2E,6E)-farnesyl diphosphate specific] (EC 2.5.1.87). Genes: A0A2L2YC77
  n isopentenyl diphosphate + (2E,6E)-farnesyl diphosphate = a di-trans,poly-cis-polyprenyl diphosphate + n diphosphate [RHEA:53008]
Other members. Genes: A0A2L2XYI1, A0A2L2XZU3, A0A2L2Y0B1, A0A2L2Y554, A0A2L2Y5A9, A0A2L2Y7I9, A0A2L2Y7L4, A0A2L2YEW3, A0A2L2YF78, A0A2L2YLZ4, A0A2L2YPC9, A0A2L2Z1A8, A0A2L2Z3N7
